TRNA-queuosine biosynthesis in Fictibacillus macauensis ZFHKF-1

Class: tRNA modification. Proteins placed by automatic annotation (unreviewed entries).

Member: preQ1 synthase (EC 1.7.1.13). Genes: queF (A374_09663, I8AJ39)
  7-aminomethyl-7-carbaguanine + 2 NADP(+) = 7-cyano-7-carbaguanine + 2 NADPH + 3 H(+) [RHEA:13409]
Member: tRNA-guanosine(34) preQ1 transglycosylase (EC 2.4.2.29). Genes: tgt (A374_11255, I8AHV9)
  7-aminomethyl-7-carbaguanine + guanosine(34) in tRNA = 7-aminomethyl-7-carbaguanosine(34) in tRNA + guanine [RHEA:24104]
Member: S-adenosylmethionine:tRNA ribosyltransferase-isomerase (EC 2.4.99.17). Genes: queA (A374_11260, I8UER6)
  7-aminomethyl-7-carbaguanosine(34) in tRNA + S-adenosyl-L-methionine = epoxyqueuosine(34) in tRNA + adenine + L-methionine + 2 H(+) [RHEA:32155]
